# HL.SW.v1.0.G034522 targets (part 2 of 2)

Organism: Humulus lupulus
Source: PlantRegMap
Method: promoter scan with the factor's binding motif, no further support

Genes with the motif in their promoter, continued:
HL.SW.v1.0.G021367, HL.SW.v1.0.G036027, HL.SW.v1.0.G013783, HL.SW.v1.0.G015626, HL.SW.v1.0.G041240, HL.SW.v1.0.G039841, HL.SW.v1.0.G011463, HL.SW.v1.0.G007545, HL.SW.v1.0.G042304, HL.SW.v1.0.G043010, HL.SW.v1.0.G013242, HL.SW.v1.0.G033036, HL.SW.v1.0.G026167, HL.SW.v1.0.G021337, HL.SW.v1.0.G025166, HL.SW.v1.0.G036157, HL.SW.v1.0.G034134, HL.SW.v1.0.G041121, HL.SW.v1.0.G011808, HL.SW.v1.0.G002289, HL.SW.v1.0.G016695, HL.SW.v1.0.G012868, HL.SW.v1.0.G032873, HL.SW.v1.0.G005315, HL.SW.v1.0.G015384,
HL.SW.v1.0.G021964, HL.SW.v1.0.G037961, HL.SW.v1.0.G023474, HL.SW.v1.0.G033743, HL.SW.v1.0.G007607, HL.SW.v1.0.G041309, HL.SW.v1.0.G025094, HL.SW.v1.0.G006355, HL.SW.v1.0.G014711, HL.SW.v1.0.G012301, HL.SW.v1.0.G045732, HL.SW.v1.0.G023205, HL.SW.v1.0.G008079, HL.SW.v1.0.G034757, HL.SW.v1.0.G001708, HL.SW.v1.0.G020199, HL.SW.v1.0.G013464, HL.SW.v1.0.G009662, HL.SW.v1.0.G046014, HL.SW.v1.0.G045760, HL.SW.v1.0.G033831, HL.SW.v1.0.G000113, HL.SW.v1.0.G001631, HL.SW.v1.0.G024530, HL.SW.v1.0.G033649,
HL.SW.v1.0.G039372, HL.SW.v1.0.G011411, HL.SW.v1.0.G014372, HL.SW.v1.0.G007583, HL.SW.v1.0.G035786, HL.SW.v1.0.G017092, HL.SW.v1.0.G036483, HL.SW.v1.0.G001665, HL.SW.v1.0.G011457, HL.SW.v1.0.G023119, HL.SW.v1.0.G045719, HL.SW.v1.0.G003273, HL.SW.v1.0.G008892, HL.SW.v1.0.G028765, HL.SW.v1.0.G033499, HL.SW.v1.0.G045306, HL.SW.v1.0.G035349, HL.SW.v1.0.G021754, HL.SW.v1.0.G013950, HL.SW.v1.0.G016713, HL.SW.v1.0.G041518, HL.SW.v1.0.G002635, HL.SW.v1.0.G031635, HL.SW.v1.0.G019524, HL.SW.v1.0.G041884,
HL.SW.v1.0.G025493, HL.SW.v1.0.G006371, HL.SW.v1.0.G015331, HL.SW.v1.0.G006064, HL.SW.v1.0.G010429, HL.SW.v1.0.G028966, HL.SW.v1.0.G029689, HL.SW.v1.0.G019221, HL.SW.v1.0.G033633, HL.SW.v1.0.G003487, HL.SW.v1.0.G045473, HL.SW.v1.0.G027110, HL.SW.v1.0.G031376, HL.SW.v1.0.G046546, HL.SW.v1.0.G042514, HL.SW.v1.0.G005278, HL.SW.v1.0.G041340, HL.SW.v1.0.G001435, HL.SW.v1.0.G013976, HL.SW.v1.0.G009053, HL.SW.v1.0.G045032, HL.SW.v1.0.G018729, HL.SW.v1.0.G032276, HL.SW.v1.0.G002388, HL.SW.v1.0.G037034,
HL.SW.v1.0.G013593, HL.SW.v1.0.G029910, HL.SW.v1.0.G019678, HL.SW.v1.0.G029025, HL.SW.v1.0.G035582, HL.SW.v1.0.G026568, HL.SW.v1.0.G019234, HL.SW.v1.0.G034258, HL.SW.v1.0.G003504, HL.SW.v1.0.G003651, HL.SW.v1.0.G043272, HL.SW.v1.0.G018289, HL.SW.v1.0.G025687, HL.SW.v1.0.G042910, HL.SW.v1.0.G029433, HL.SW.v1.0.G017129, HL.SW.v1.0.G040528, HL.SW.v1.0.G035397, HL.SW.v1.0.G022192, HL.SW.v1.0.G027975, HL.SW.v1.0.G014636, HL.SW.v1.0.G036730, HL.SW.v1.0.G043182, HL.SW.v1.0.G003692, HL.SW.v1.0.G001758,
HL.SW.v1.0.G016418, HL.SW.v1.0.G021989, HL.SW.v1.0.G003800, HL.SW.v1.0.G037312, HL.SW.v1.0.G003715, HL.SW.v1.0.G029755, HL.SW.v1.0.G024024, HL.SW.v1.0.G001236, HL.SW.v1.0.G016823, HL.SW.v1.0.G032191, HL.SW.v1.0.G025270, HL.SW.v1.0.G012395, HL.SW.v1.0.G014737, HL.SW.v1.0.G029080, HL.SW.v1.0.G009249, HL.SW.v1.0.G022089, HL.SW.v1.0.G002232, HL.SW.v1.0.G022783, HL.SW.v1.0.G022477, HL.SW.v1.0.G018748, HL.SW.v1.0.G028482, HL.SW.v1.0.G008153, HL.SW.v1.0.G010769, HL.SW.v1.0.G017483, HL.SW.v1.0.G027493,
HL.SW.v1.0.G012863, HL.SW.v1.0.G030318, HL.SW.v1.0.G018200, HL.SW.v1.0.G014552, HL.SW.v1.0.G021749, HL.SW.v1.0.G019622, HL.SW.v1.0.G030565, HL.SW.v1.0.G037533, HL.SW.v1.0.G008754, HL.SW.v1.0.G016639, HL.SW.v1.0.G005766, HL.SW.v1.0.G022791, HL.SW.v1.0.G037338, HL.SW.v1.0.G046077, HL.SW.v1.0.G043090, HL.SW.v1.0.G026718, HL.SW.v1.0.G038613, HL.SW.v1.0.G042959, HL.SW.v1.0.G046464, HL.SW.v1.0.G009071, HL.SW.v1.0.G040376, HL.SW.v1.0.G037730, HL.SW.v1.0.G046724, HL.SW.v1.0.G039932, HL.SW.v1.0.G042404,
HL.SW.v1.0.G033324, HL.SW.v1.0.G021034, HL.SW.v1.0.G028985, HL.SW.v1.0.G042534, HL.SW.v1.0.G019984, HL.SW.v1.0.G044843, HL.SW.v1.0.G002012, HL.SW.v1.0.G000371, HL.SW.v1.0.G032727, HL.SW.v1.0.G022247, HL.SW.v1.0.G013725, HL.SW.v1.0.G005895, HL.SW.v1.0.G045341, HL.SW.v1.0.G032399, HL.SW.v1.0.G004613, HL.SW.v1.0.G010955, HL.SW.v1.0.G009819, HL.SW.v1.0.G007408, HL.SW.v1.0.G018049, HL.SW.v1.0.G028096, HL.SW.v1.0.G037967, HL.SW.v1.0.G014677, HL.SW.v1.0.G036082, HL.SW.v1.0.G014745, HL.SW.v1.0.G028378,
HL.SW.v1.0.G017322, HL.SW.v1.0.G002943, HL.SW.v1.0.G000972, HL.SW.v1.0.G010101, HL.SW.v1.0.G023909, HL.SW.v1.0.G004622, HL.SW.v1.0.G026547, HL.SW.v1.0.G019528, HL.SW.v1.0.G041440, HL.SW.v1.0.G031229, HL.SW.v1.0.G010653, HL.SW.v1.0.G026006, HL.SW.v1.0.G010459, HL.SW.v1.0.G022755, HL.SW.v1.0.G031513, HL.SW.v1.0.G006975, HL.SW.v1.0.G017153, HL.SW.v1.0.G027841, HL.SW.v1.0.G008800, HL.SW.v1.0.G040650, HL.SW.v1.0.G005812, HL.SW.v1.0.G026880, HL.SW.v1.0.G024773, HL.SW.v1.0.G018710, HL.SW.v1.0.G022063,
HL.SW.v1.0.G006406, HL.SW.v1.0.G016677, HL.SW.v1.0.G022348, HL.SW.v1.0.G012175, HL.SW.v1.0.G046091, HL.SW.v1.0.G001420, HL.SW.v1.0.G006682, HL.SW.v1.0.G026688, HL.SW.v1.0.G027933, HL.SW.v1.0.G007571, HL.SW.v1.0.G032451, HL.SW.v1.0.G018983, HL.SW.v1.0.G003678, HL.SW.v1.0.G043588, HL.SW.v1.0.G003254, HL.SW.v1.0.G043543, HL.SW.v1.0.G016080, HL.SW.v1.0.G035043, HL.SW.v1.0.G028322, HL.SW.v1.0.G038691, HL.SW.v1.0.G013236, HL.SW.v1.0.G045364, HL.SW.v1.0.G034522, HL.SW.v1.0.G005062, HL.SW.v1.0.G031099,
HL.SW.v1.0.G042824, HL.SW.v1.0.G017551, HL.SW.v1.0.G034681, HL.SW.v1.0.G005805, HL.SW.v1.0.G020657, HL.SW.v1.0.G036395, HL.SW.v1.0.G015174, HL.SW.v1.0.G018997, HL.SW.v1.0.G027276, HL.SW.v1.0.G037930, HL.SW.v1.0.G018309, HL.SW.v1.0.G024871, HL.SW.v1.0.G034931, HL.SW.v1.0.G039147, HL.SW.v1.0.G023758, HL.SW.v1.0.G017078, HL.SW.v1.0.G017552, HL.SW.v1.0.G001884, HL.SW.v1.0.G032537, HL.SW.v1.0.G009902, HL.SW.v1.0.G014574, HL.SW.v1.0.G021880, HL.SW.v1.0.G031725, HL.SW.v1.0.G023674, HL.SW.v1.0.G014416,
HL.SW.v1.0.G014473, HL.SW.v1.0.G016519, HL.SW.v1.0.G027365, HL.SW.v1.0.G013644, HL.SW.v1.0.G000092, HL.SW.v1.0.G030208, HL.SW.v1.0.G037047, HL.SW.v1.0.G026399, HL.SW.v1.0.G015741, HL.SW.v1.0.G030801, HL.SW.v1.0.G026612, HL.SW.v1.0.G032031, HL.SW.v1.0.G028354, HL.SW.v1.0.G035885, HL.SW.v1.0.G041436, HL.SW.v1.0.G032826, HL.SW.v1.0.G015683, HL.SW.v1.0.G027905, HL.SW.v1.0.G041650, HL.SW.v1.0.G007097, HL.SW.v1.0.G025215, HL.SW.v1.0.G022183, HL.SW.v1.0.G014637, HL.SW.v1.0.G016777, HL.SW.v1.0.G033431,
HL.SW.v1.0.G013208, HL.SW.v1.0.G006156, HL.SW.v1.0.G000357, HL.SW.v1.0.G020911, HL.SW.v1.0.G020119, HL.SW.v1.0.G021062, HL.SW.v1.0.G006684, HL.SW.v1.0.G018051, HL.SW.v1.0.G003113, HL.SW.v1.0.G038256, HL.SW.v1.0.G015028, HL.SW.v1.0.G043103, HL.SW.v1.0.G007562, HL.SW.v1.0.G038915, HL.SW.v1.0.G024634, HL.SW.v1.0.G020739, HL.SW.v1.0.G022841, HL.SW.v1.0.G000728, HL.SW.v1.0.G033762, HL.SW.v1.0.G026314, HL.SW.v1.0.G002889, HL.SW.v1.0.G020534, HL.SW.v1.0.G004885, HL.SW.v1.0.G031434, HL.SW.v1.0.G024631,
HL.SW.v1.0.G041420, HL.SW.v1.0.G042153, HL.SW.v1.0.G044577, HL.SW.v1.0.G042806, HL.SW.v1.0.G045424, HL.SW.v1.0.G037099, HL.SW.v1.0.G013206, HL.SW.v1.0.G020282, HL.SW.v1.0.G035646, HL.SW.v1.0.G045826, HL.SW.v1.0.G034919, HL.SW.v1.0.G032229, HL.SW.v1.0.G001277, HL.SW.v1.0.G033323, HL.SW.v1.0.G028456, HL.SW.v1.0.G018917, HL.SW.v1.0.G014201, HL.SW.v1.0.G005611, HL.SW.v1.0.G020467, HL.SW.v1.0.G027374, HL.SW.v1.0.G002352, HL.SW.v1.0.G024609, HL.SW.v1.0.G014859, HL.SW.v1.0.G016407, HL.SW.v1.0.G004214,
HL.SW.v1.0.G017051, HL.SW.v1.0.G026123, HL.SW.v1.0.G005750, HL.SW.v1.0.G007473, HL.SW.v1.0.G003798, HL.SW.v1.0.G027891, HL.SW.v1.0.G030392, HL.SW.v1.0.G046219, HL.SW.v1.0.G020095, HL.SW.v1.0.G045607, HL.SW.v1.0.G031432, HL.SW.v1.0.G001976, HL.SW.v1.0.G043652, HL.SW.v1.0.G029521, HL.SW.v1.0.G023894, HL.SW.v1.0.G039456, HL.SW.v1.0.G013796, HL.SW.v1.0.G045042, HL.SW.v1.0.G028404, HL.SW.v1.0.G021341, HL.SW.v1.0.G014889, HL.SW.v1.0.G046525, HL.SW.v1.0.G033999, HL.SW.v1.0.G007476, HL.SW.v1.0.G006699,
HL.SW.v1.0.G028389, HL.SW.v1.0.G022712, HL.SW.v1.0.G041904, HL.SW.v1.0.G008400, HL.SW.v1.0.G045556, HL.SW.v1.0.G008843, HL.SW.v1.0.G042384, HL.SW.v1.0.G009959, HL.SW.v1.0.G014922, HL.SW.v1.0.G023322, HL.SW.v1.0.G041149, HL.SW.v1.0.G028305, HL.SW.v1.0.G033250, HL.SW.v1.0.G031408, HL.SW.v1.0.G046169, HL.SW.v1.0.G040715, HL.SW.v1.0.G018274, HL.SW.v1.0.G003444, HL.SW.v1.0.G024484, HL.SW.v1.0.G009110, HL.SW.v1.0.G022571, HL.SW.v1.0.G041872, HL.SW.v1.0.G032491, HL.SW.v1.0.G036436, HL.SW.v1.0.G012903,
HL.SW.v1.0.G030838, HL.SW.v1.0.G015677, HL.SW.v1.0.G027204, HL.SW.v1.0.G040454, HL.SW.v1.0.G004987, HL.SW.v1.0.G012989, HL.SW.v1.0.G001572, HL.SW.v1.0.G041958, HL.SW.v1.0.G039428, HL.SW.v1.0.G026349, HL.SW.v1.0.G017404, HL.SW.v1.0.G016432, HL.SW.v1.0.G029542, HL.SW.v1.0.G032186, HL.SW.v1.0.G008510, HL.SW.v1.0.G029239, HL.SW.v1.0.G026614, HL.SW.v1.0.G005460, HL.SW.v1.0.G044985, HL.SW.v1.0.G005848, HL.SW.v1.0.G040995, HL.SW.v1.0.G042820, HL.SW.v1.0.G002608, HL.SW.v1.0.G035965, HL.SW.v1.0.G046132,
HL.SW.v1.0.G018109, HL.SW.v1.0.G037085, HL.SW.v1.0.G039231, HL.SW.v1.0.G003734, HL.SW.v1.0.G031314, HL.SW.v1.0.G008235, HL.SW.v1.0.G011838, HL.SW.v1.0.G029062, HL.SW.v1.0.G014753, HL.SW.v1.0.G029013, HL.SW.v1.0.G003412, HL.SW.v1.0.G016545, HL.SW.v1.0.G044944, HL.SW.v1.0.G010117, HL.SW.v1.0.G006129, HL.SW.v1.0.G044382, HL.SW.v1.0.G045928, HL.SW.v1.0.G015763, HL.SW.v1.0.G012463, HL.SW.v1.0.G032578, HL.SW.v1.0.G023172, HL.SW.v1.0.G037399, HL.SW.v1.0.G008221, HL.SW.v1.0.G030268, HL.SW.v1.0.G036638,
HL.SW.v1.0.G028397, HL.SW.v1.0.G007422, HL.SW.v1.0.G024191, HL.SW.v1.0.G031993, HL.SW.v1.0.G025729, HL.SW.v1.0.G014411, HL.SW.v1.0.G029627, HL.SW.v1.0.G006161, HL.SW.v1.0.G013139, HL.SW.v1.0.G029809, HL.SW.v1.0.G013381, HL.SW.v1.0.G004756, HL.SW.v1.0.G038706, HL.SW.v1.0.G026969, HL.SW.v1.0.G042526, HL.SW.v1.0.G029747, HL.SW.v1.0.G020144, HL.SW.v1.0.G005327, HL.SW.v1.0.G012031, HL.SW.v1.0.G012358, HL.SW.v1.0.G041491, HL.SW.v1.0.G028938, HL.SW.v1.0.G019268, HL.SW.v1.0.G014188, HL.SW.v1.0.G025967,
HL.SW.v1.0.G040664, HL.SW.v1.0.G045340, HL.SW.v1.0.G029105, HL.SW.v1.0.G013723, HL.SW.v1.0.G006568, HL.SW.v1.0.G040247, HL.SW.v1.0.G012357, HL.SW.v1.0.G024764, HL.SW.v1.0.G006631, HL.SW.v1.0.G025464, HL.SW.v1.0.G019207, HL.SW.v1.0.G011693, HL.SW.v1.0.G043089, HL.SW.v1.0.G022734, HL.SW.v1.0.G011589, HL.SW.v1.0.G033518, HL.SW.v1.0.G039903, HL.SW.v1.0.G036658, HL.SW.v1.0.G038202, HL.SW.v1.0.G009999, HL.SW.v1.0.G041961, HL.SW.v1.0.G023197, HL.SW.v1.0.G006229, HL.SW.v1.0.G032931, HL.SW.v1.0.G032078,
HL.SW.v1.0.G032836, HL.SW.v1.0.G010148, HL.SW.v1.0.G038601, HL.SW.v1.0.G036355, HL.SW.v1.0.G033958, HL.SW.v1.0.G018220, HL.SW.v1.0.G036059, HL.SW.v1.0.G041928, HL.SW.v1.0.G039125, HL.SW.v1.0.G021961, HL.SW.v1.0.G018840, HL.SW.v1.0.G029860, HL.SW.v1.0.G030107, HL.SW.v1.0.G003744, HL.SW.v1.0.G043611, HL.SW.v1.0.G010575, HL.SW.v1.0.G005919, HL.SW.v1.0.G043353, HL.SW.v1.0.G016121, HL.SW.v1.0.G008283, HL.SW.v1.0.G038049, HL.SW.v1.0.G009050, HL.SW.v1.0.G028241, HL.SW.v1.0.G034918, HL.SW.v1.0.G004145,
HL.SW.v1.0.G040168, HL.SW.v1.0.G001027, HL.SW.v1.0.G000204, HL.SW.v1.0.G010807, HL.SW.v1.0.G009391, HL.SW.v1.0.G018297, HL.SW.v1.0.G036739, HL.SW.v1.0.G037773, HL.SW.v1.0.G006998, HL.SW.v1.0.G031130, HL.SW.v1.0.G020102, HL.SW.v1.0.G013876, HL.SW.v1.0.G040550, HL.SW.v1.0.G044254, HL.SW.v1.0.G000680, HL.SW.v1.0.G001072, HL.SW.v1.0.G030168, HL.SW.v1.0.G046537, HL.SW.v1.0.G023332, HL.SW.v1.0.G032857, HL.SW.v1.0.G004391, HL.SW.v1.0.G031754, HL.SW.v1.0.G039879, HL.SW.v1.0.G005985, HL.SW.v1.0.G004834,
HL.SW.v1.0.G027561, HL.SW.v1.0.G019249, HL.SW.v1.0.G022378, HL.SW.v1.0.G017023, HL.SW.v1.0.G016177, HL.SW.v1.0.G005696, HL.SW.v1.0.G007025, HL.SW.v1.0.G012818, HL.SW.v1.0.G036832, HL.SW.v1.0.G012968, HL.SW.v1.0.G028635, HL.SW.v1.0.G020079, HL.SW.v1.0.G014713, HL.SW.v1.0.G036558, HL.SW.v1.0.G045888, HL.SW.v1.0.G021708, HL.SW.v1.0.G037244, HL.SW.v1.0.G023344, HL.SW.v1.0.G036614, HL.SW.v1.0.G035434, HL.SW.v1.0.G040464, HL.SW.v1.0.G009913, HL.SW.v1.0.G005111, HL.SW.v1.0.G016316, HL.SW.v1.0.G014320,
HL.SW.v1.0.G041924, HL.SW.v1.0.G044900, HL.SW.v1.0.G011907, HL.SW.v1.0.G043617, HL.SW.v1.0.G024963, HL.SW.v1.0.G046083, HL.SW.v1.0.G038412, HL.SW.v1.0.G031400, HL.SW.v1.0.G035239, HL.SW.v1.0.G043566, HL.SW.v1.0.G003817, HL.SW.v1.0.G020184, HL.SW.v1.0.G021718, HL.SW.v1.0.G023471, HL.SW.v1.0.G027934, HL.SW.v1.0.G030799, HL.SW.v1.0.G027903, HL.SW.v1.0.G008961, HL.SW.v1.0.G043530, HL.SW.v1.0.G032689, HL.SW.v1.0.G006650, HL.SW.v1.0.G003885, HL.SW.v1.0.G009176, HL.SW.v1.0.G030745, HL.SW.v1.0.G022548,
HL.SW.v1.0.G016678, HL.SW.v1.0.G005906, HL.SW.v1.0.G038835, HL.SW.v1.0.G035433, HL.SW.v1.0.G045529, HL.SW.v1.0.G022230, HL.SW.v1.0.G022265, HL.SW.v1.0.G018406, HL.SW.v1.0.G020349, HL.SW.v1.0.G032658, HL.SW.v1.0.G024874, HL.SW.v1.0.G006847, HL.SW.v1.0.G003825, HL.SW.v1.0.G015983, HL.SW.v1.0.G012784, HL.SW.v1.0.G000581, HL.SW.v1.0.G028672, HL.SW.v1.0.G040061, HL.SW.v1.0.G000860, HL.SW.v1.0.G019111, HL.SW.v1.0.G003647, HL.SW.v1.0.G012213, HL.SW.v1.0.G045617, HL.SW.v1.0.G001881, HL.SW.v1.0.G029678,
HL.SW.v1.0.G027508, HL.SW.v1.0.G025446, HL.SW.v1.0.G017558, HL.SW.v1.0.G000678, HL.SW.v1.0.G015545, HL.SW.v1.0.G034212, HL.SW.v1.0.G034555, HL.SW.v1.0.G045746, HL.SW.v1.0.G038048, HL.SW.v1.0.G009165, HL.SW.v1.0.G011155, HL.SW.v1.0.G022625, HL.SW.v1.0.G019442, HL.SW.v1.0.G029017, HL.SW.v1.0.G033817, HL.SW.v1.0.G017616, HL.SW.v1.0.G008478, HL.SW.v1.0.G015000, HL.SW.v1.0.G041707, HL.SW.v1.0.G031145, HL.SW.v1.0.G027269, HL.SW.v1.0.G040005, HL.SW.v1.0.G041690, HL.SW.v1.0.G007274, HL.SW.v1.0.G015225,
HL.SW.v1.0.G012789, HL.SW.v1.0.G002231, HL.SW.v1.0.G015126, HL.SW.v1.0.G007775, HL.SW.v1.0.G037463, HL.SW.v1.0.G009907, HL.SW.v1.0.G012648, HL.SW.v1.0.G005565, HL.SW.v1.0.G021816, HL.SW.v1.0.G032832, HL.SW.v1.0.G045608, HL.SW.v1.0.G036362, HL.SW.v1.0.G020721, HL.SW.v1.0.G026984, HL.SW.v1.0.G041496, HL.SW.v1.0.G026952, HL.SW.v1.0.G003198, HL.SW.v1.0.G017254, HL.SW.v1.0.G041453, HL.SW.v1.0.G002487, HL.SW.v1.0.G024333, HL.SW.v1.0.G031342, HL.SW.v1.0.G027395, HL.SW.v1.0.G035153, HL.SW.v1.0.G007840,
HL.SW.v1.0.G008816, HL.SW.v1.0.G002947, HL.SW.v1.0.G008714, HL.SW.v1.0.G042979, HL.SW.v1.0.G021863, HL.SW.v1.0.G029171, HL.SW.v1.0.G019612, HL.SW.v1.0.G017559, HL.SW.v1.0.G033509, HL.SW.v1.0.G042782, HL.SW.v1.0.G030352, HL.SW.v1.0.G038802, HL.SW.v1.0.G012393, HL.SW.v1.0.G043487, HL.SW.v1.0.G043273, HL.SW.v1.0.G039628, HL.SW.v1.0.G041692, HL.SW.v1.0.G016254, HL.SW.v1.0.G004236, HL.SW.v1.0.G026035, HL.SW.v1.0.G027028, HL.SW.v1.0.G004832, HL.SW.v1.0.G011436, HL.SW.v1.0.G020381, HL.SW.v1.0.G044909,
HL.SW.v1.0.G033856, HL.SW.v1.0.G036205, HL.SW.v1.0.G006635, HL.SW.v1.0.G027524, HL.SW.v1.0.G043162, HL.SW.v1.0.G010460, HL.SW.v1.0.G004252, HL.SW.v1.0.G041197, HL.SW.v1.0.G039283, HL.SW.v1.0.G021124, HL.SW.v1.0.G040192, HL.SW.v1.0.G036242, HL.SW.v1.0.G033301, HL.SW.v1.0.G010301, HL.SW.v1.0.G041260, HL.SW.v1.0.G011362, HL.SW.v1.0.G011726, HL.SW.v1.0.G000822, HL.SW.v1.0.G013489, HL.SW.v1.0.G045765, HL.SW.v1.0.G043533, HL.SW.v1.0.G000307, HL.SW.v1.0.G002369, HL.SW.v1.0.G006917, HL.SW.v1.0.G011882,
HL.SW.v1.0.G037741, HL.SW.v1.0.G005803, HL.SW.v1.0.G024825, HL.SW.v1.0.G027825, HL.SW.v1.0.G020000, HL.SW.v1.0.G009229, HL.SW.v1.0.G022996, HL.SW.v1.0.G009457, HL.SW.v1.0.G011538, HL.SW.v1.0.G013167, HL.SW.v1.0.G037583, HL.SW.v1.0.G020745, HL.SW.v1.0.G027413, HL.SW.v1.0.G003750, HL.SW.v1.0.G030434, HL.SW.v1.0.G002609, HL.SW.v1.0.G006507, HL.SW.v1.0.G039803, HL.SW.v1.0.G022315, HL.SW.v1.0.G012980, HL.SW.v1.0.G005821, HL.SW.v1.0.G041536, HL.SW.v1.0.G028020, HL.SW.v1.0.G032323, HL.SW.v1.0.G011225,
HL.SW.v1.0.G032656, HL.SW.v1.0.G014427, HL.SW.v1.0.G013212, HL.SW.v1.0.G026042, HL.SW.v1.0.G026435, HL.SW.v1.0.G027780, HL.SW.v1.0.G001454, HL.SW.v1.0.G001002, HL.SW.v1.0.G039521, HL.SW.v1.0.G028743, HL.SW.v1.0.G003883, HL.SW.v1.0.G023469, HL.SW.v1.0.G018055, HL.SW.v1.0.G012281, HL.SW.v1.0.G022423, HL.SW.v1.0.G016337, HL.SW.v1.0.G007123, HL.SW.v1.0.G029734, HL.SW.v1.0.G014448, HL.SW.v1.0.G008897, HL.SW.v1.0.G037860, HL.SW.v1.0.G027723, HL.SW.v1.0.G004684, HL.SW.v1.0.G024745, HL.SW.v1.0.G000428,
HL.SW.v1.0.G037514, HL.SW.v1.0.G006128, HL.SW.v1.0.G012795, HL.SW.v1.0.G027745, HL.SW.v1.0.G016631, HL.SW.v1.0.G021873, HL.SW.v1.0.G021913, HL.SW.v1.0.G005669, HL.SW.v1.0.G037515, HL.SW.v1.0.G001339, HL.SW.v1.0.G017303, HL.SW.v1.0.G045573, HL.SW.v1.0.G037275, HL.SW.v1.0.G013933, HL.SW.v1.0.G024642, HL.SW.v1.0.G007574, HL.SW.v1.0.G039874, HL.SW.v1.0.G027817, HL.SW.v1.0.G038606, HL.SW.v1.0.G040076, HL.SW.v1.0.G002419, HL.SW.v1.0.G032175, HL.SW.v1.0.G019720, HL.SW.v1.0.G022268, HL.SW.v1.0.G013652,
HL.SW.v1.0.G012635, HL.SW.v1.0.G032764, HL.SW.v1.0.G044364, HL.SW.v1.0.G014994, HL.SW.v1.0.G024399, HL.SW.v1.0.G009437, HL.SW.v1.0.G025415, HL.SW.v1.0.G037235, HL.SW.v1.0.G043761, HL.SW.v1.0.G020921, HL.SW.v1.0.G010905, HL.SW.v1.0.G043411, HL.SW.v1.0.G031243, HL.SW.v1.0.G020599, HL.SW.v1.0.G021608, HL.SW.v1.0.G020071, HL.SW.v1.0.G001768, HL.SW.v1.0.G035759, HL.SW.v1.0.G005493, HL.SW.v1.0.G016015, HL.SW.v1.0.G034985, HL.SW.v1.0.G009250, HL.SW.v1.0.G028247, HL.SW.v1.0.G041594, HL.SW.v1.0.G029459,
HL.SW.v1.0.G020819, HL.SW.v1.0.G021090, HL.SW.v1.0.G006388, HL.SW.v1.0.G025792, HL.SW.v1.0.G025557, HL.SW.v1.0.G000205, HL.SW.v1.0.G014059, HL.SW.v1.0.G022723, HL.SW.v1.0.G004701, HL.SW.v1.0.G025885, HL.SW.v1.0.G008667, HL.SW.v1.0.G035204, HL.SW.v1.0.G023843, HL.SW.v1.0.G011552, HL.SW.v1.0.G034040, HL.SW.v1.0.G038429, HL.SW.v1.0.G021846, HL.SW.v1.0.G000252, HL.SW.v1.0.G026564, HL.SW.v1.0.G010952, HL.SW.v1.0.G013226, HL.SW.v1.0.G046307, HL.SW.v1.0.G003172, HL.SW.v1.0.G035484, HL.SW.v1.0.G038151,
HL.SW.v1.0.G038684, HL.SW.v1.0.G031276, HL.SW.v1.0.G026097, HL.SW.v1.0.G013125, HL.SW.v1.0.G004151, HL.SW.v1.0.G024349, HL.SW.v1.0.G046441, HL.SW.v1.0.G019932, HL.SW.v1.0.G028251, HL.SW.v1.0.G005453, HL.SW.v1.0.G006905, HL.SW.v1.0.G044216, HL.SW.v1.0.G032230, HL.SW.v1.0.G040521, HL.SW.v1.0.G005748, HL.SW.v1.0.G037417, HL.SW.v1.0.G016937, HL.SW.v1.0.G021386, HL.SW.v1.0.G013633, HL.SW.v1.0.G034723, HL.SW.v1.0.G029671, HL.SW.v1.0.G033661, HL.SW.v1.0.G022739, HL.SW.v1.0.G014822, HL.SW.v1.0.G040590,
HL.SW.v1.0.G003009, HL.SW.v1.0.G034114, HL.SW.v1.0.G033375, HL.SW.v1.0.G029520, HL.SW.v1.0.G036028
